Organism: Nitrospirillum viridazoti CBAmc. Proteins placed by automatic annotation (unreviewed entries).

Sub-pathway: L-alanine and anthranilate from L-kynurenine
Step 1 of 1: kynureninase (EC 3.7.1.3). Genes: kynU (Y958_24995, A0A248K042)
  L-kynurenine + H2O = anthranilate + L-alanine + H(+) [RHEA:16813]
  3-hydroxy-L-kynurenine + H2O = 3-hydroxyanthranilate + L-alanine + H(+) [RHEA:25143]

Pathway: L-kynurenine degradation (amino-acid degradation) in Nitrospirillum viridazoti CBAmc.
